Vitamin B12 metabolism in Atopobium vaginae PB189 T1 4
Subsystem of AGORA2 Atopobium vaginae PB189 T1 4, a genome-scale metabolic model of Atopobium vaginae PB189 T1 4, version 2.01. It holds 6 reactions.

1. Cobinamide adenyltransferase (CBIAT), EC 2.5.1.17
   ATP + Cobinamide + H+ <=> Adenosyl cobinamide + triphosphate(5-)  (cytosol)

2. Adenosyl cobinamide kinase (ADOCBIK), EC 2.7.1.156
   Adenosyl cobinamide + ATP => Adenosyl cobinamide phosphate + ADP + H+  (cytosol)

3. Adenosyl cobinamide phosphate guanyltransferase (ACBIPGT), EC 2.7.1.156
   Adenosyl cobinamide phosphate + GTP + H+ => Adenosine-GDP-cobinamide + Diphosphate  (cytosol)

4. Adenosylcobalamin 5-phosphate synthase (ADOCBLS), EC 3.1.3.73
   Adenosine-GDP-cobinamide + N1-(alpha-D-ribosyl)-5,6-dimethylbenzimidazole => Adenosylcobalamin + GMP + H+  (cytosol)

5. Oxygen Independent coproporphyrinogen-III oxidase (CPPPGO2), EC 1.3.99.22
   2 S-Adenosyl-L-methionine + Coproporphyrinogen III => 2 CO2 + 2 5-Deoxyadenosine + 2 L-methionine + Protoporphyrinogen IX  (cytosol)

6. alpha-ribazole 5-phosphate phosphatase (RZ5PP), EC 3.1.3.-
   N1-(5-Phospho-alpha-D-ribosyl)-5,6-dimethylbenzimidazole + H2O => phosphate + N1-(alpha-D-ribosyl)-5,6-dimethylbenzimidazole  (cytosol)